DTDP-L-rhamnose biosynthesis in Sphingomonas gellani

Class: Carbohydrate biosynthesis. Proteins placed by automatic annotation (unreviewed entries).

Member: dTDP-4-dehydrorhamnose 3,5-epimerase (EC 5.1.3.13). Genes: SAMN05192583_3186 (A0A1H8I3L0)
  dTDP-4-dehydro-6-deoxy-alpha-D-glucose = dTDP-4-dehydro-beta-L-rhamnose [RHEA:16969]
Member: dTDP-4-dehydrorhamnose reductase (EC 1.1.1.133). Genes: SAMN05192583_3184 (A0A1H8I2L0)
  dTDP-beta-L-rhamnose + NADP(+) = dTDP-4-dehydro-beta-L-rhamnose + NADPH + H(+) [RHEA:21796]
